A KEGG organism pathway
Organism: Terrisporobacter petrolearius (Prokaryotes > Bacteria > Clostridia > Terrisporobacter)
Projected from a reference pathway through KEGG orthologs, so not all of it need apply to this organism.

Reaction sequence 1 (genes listed for only part of it)
1. Uracil <=> 5,6-Dihydrouracil. 5,6-Dihydrouracil + NAD+ <=> Uracil + NADH + H+ (R00977, EC 1.3.1.1). Catalysed by dihydropyrimidine dehydrogenase (NAD+) subunit PreT: preT (TPHSE_14180); dihydropyrimidine dehydrogenase (NAD+) subunit PreA: preA_2 (TPHSE_14190).
2. 5,6-Dihydrouracil <=> 3-Ureidopropionate. Reaction R02269. No gene is listed for this step.
3. 3-Ureidopropionate => beta-Alanine. 3-Ureidopropionate + H2O <=> beta-Alanine + CO2 + Ammonia (R00905, EC 3.5.1.6). Catalysed by beta-ureidopropionase / N-carbamoyl-L-amino-acid hydrolase: hyuC (TPHSE_14150).
4. New starting compound: Thymine <=> (R)-5,6-Dihydrothymine. (R)-5,6-Dihydrothymine + NAD+ <=> Thymine + NADH + H+ (R11026, EC 1.3.1.1). Catalysed by dihydropyrimidine dehydrogenase (NAD+) subunit PreT: preT; dihydropyrimidine dehydrogenase (NAD+) subunit PreA: preA_2.
5. (R)-5,6-Dihydrothymine <=> (R)-3-Ureidoisobutyrate. Reaction R03055. No gene is listed for this step.
6. (R)-3-Ureidoisobutyrate => (R)-3-Amino-2-methylpropanoate. (R)-3-Ureidoisobutyrate + H2O <=> (R)-3-Amino-2-methylpropanoate + CO2 + Ammonia (R04666, EC 3.5.1.6). Catalysed by beta-ureidopropionase / N-carbamoyl-L-amino-acid hydrolase: hyuC.

Reaction sequence 2
1. L-Glutamine => Carbamoyl phosphate. 2 ATP + L-Glutamine + HCO3- + H2O <=> 2 ADP + Orthophosphate + L-Glutamate + Carbamoyl phosphate (R00575, EC 6.3.5.5). Catalysed by carbamoyl-phosphate synthase large subunit: carB (TPHSE_39620); carbamoyl-phosphate synthase small subunit: carA_2 (TPHSE_39630).
2. Carbamoyl phosphate => N-Carbamoyl-L-aspartate. Carbamoyl phosphate + L-Aspartate <=> Orthophosphate + N-Carbamoyl-L-aspartate (R01397, EC 2.1.3.2). Catalysed by aspartate carbamoyltransferase catalytic subunit: pyrB (TPHSE_38570).
3. N-Carbamoyl-L-aspartate <=> (S)-Dihydroorotate. (S)-Dihydroorotate + H2O <=> N-Carbamoyl-L-aspartate (R01993, EC 3.5.2.3). Catalysed by dihydroorotase: pyrC (TPHSE_26960).
4. (S)-Dihydroorotate <=> Orotate. (S)-Dihydroorotate + NAD+ <=> Orotate + H+ + NADH (R01869, EC 1.3.1.14). Catalysed by dihydroorotate dehydrogenase electron transfer subunit: pyrK_2 (TPHSE_38560); dihydroorotate dehydrogenase (NAD+) catalytic subunit: pyrD (TPHSE_38550).
5. Orotate + 5-Phospho-alpha-D-ribose 1-diphosphate <=> Orotidine 5'-phosphate. Orotidine 5'-phosphate + Diphosphate <=> Orotate + 5-Phospho-alpha-D-ribose 1-diphosphate (R01870, EC 2.4.2.10). Catalysed by orotate phosphoribosyltransferase: pyrE (TPHSE_38540).
6. Orotidine 5'-phosphate => UMP. Orotidine 5'-phosphate <=> UMP + CO2 (R00965, EC 4.1.1.23). Catalysed by orotidine-5'-phosphate decarboxylase: pyrF (TPHSE_39640).

Reaction sequence 3 (genes listed for only part of it)
1. UDP => dUDP. dUDP + Thioredoxin disulfide + H2O <=> Thioredoxin + UDP (R02018, EC 1.17.4.1). Catalysed by ribonucleoside-diphosphate reductase alpha chain: nrdZ (TPHSE_13570), nrdE (TPHSE_20810); ribonucleoside-diphosphate reductase beta chain: nrdF (TPHSE_20820).
2. dUDP <=> dUTP. Reaction R02331. No gene is listed for this step.
3. dUTP => dUMP. dUTP + H2O <=> dUMP + Diphosphate (R02100, EC 3.6.1.23). Catalysed by dUTP diphosphatase: yncF (TPHSE_32330).
4. dUMP => dTMP. 5,10-Methylenetetrahydrofolate + dUMP + NADPH + H+ <=> Tetrahydrofolate + dTMP + NADP+ (R06613, EC 2.1.1.148). Catalysed by thymidylate synthase (FAD): thyX_1 (TPHSE_01000), thyX_2 (TPHSE_36260).
5. dTMP => dTDP. Reaction R02094. No gene is listed for this step.
6. dTDP <=> dTTP. Reaction R02093. No gene is listed for this step.

Further reactions
UMP <=> UDP. ATP + UMP <=> ADP + UDP (R00158, EC 2.7.4.22). Catalysed by uridylate kinase: pyrH (TPHSE_13470).
Uracil => UMP. UMP + Diphosphate <=> Uracil + 5-Phospho-alpha-D-ribose 1-diphosphate (R00966, EC 2.4.2.9). Catalysed by uracil phosphoribosyltransferase: upp (TPHSE_02460); pyrimidine operon attenuation protein / uracil phosphoribosyltransferase: pyrR (TPHSE_30340).
UMP => Uridine. UMP + H2O <=> Uridine + Orthophosphate (R00963, EC 3.1.3.5). Catalysed by 5'/3'-nucleotidase: surE (TPHSE_12750).
Uridine => UMP. ATP + Uridine <=> ADP + UMP (R00964, EC 2.7.1.48). Catalysed by uridine kinase: udk_1 (TPHSE_08900), udk_2 (TPHSE_37760).
Uracil <=> Pseudouridine 5'-phosphate. Uracil + D-Ribose 5-phosphate <=> Pseudouridine 5'-phosphate + H2O (R01055, EC 4.2.1.70). Catalysed by pseudouridylate synthase: psuG_1 (TPHSE_18590), psuG_2 (TPHSE_19260).
Uridine => UMP. UTP + Uridine <=> UDP + UMP (R00967). Catalysed by uridine kinase: udk_1, udk_2.
Uridine => UMP. GTP + Uridine <=> GDP + UMP (R00968, EC 2.7.1.48). Catalysed by uridine kinase: udk_1, udk_2.
Uridine => UMP. ITP + Uridine <=> IDP + UMP (R00970). Catalysed by uridine kinase: udk_1, udk_2.
Uridine <=> Uracil. Uridine + Orthophosphate <=> Uracil + alpha-D-Ribose 1-phosphate (R01876, EC 2.4.2.2). Catalysed by pyrimidine-nucleoside phosphorylase: pdp_1 (TPHSE_11960), pdp_2 (TPHSE_29670); purine/pyrimidine-nucleoside phosphorylase: ppnP (TPHSE_16770).
Uridine => UMP. dGTP + Uridine <=> dGDP + UMP (R01880). Catalysed by uridine kinase: udk_1, udk_2.
Uridine => UMP. dTTP + Uridine <=> dTDP + UMP (R02097). Catalysed by uridine kinase: udk_1, udk_2.
Uridine => UMP. dCTP + Uridine <=> dCDP + UMP (R02327). Catalysed by uridine kinase: udk_1, udk_2.
Uridine => UMP. dUTP + Uridine <=> dUDP + UMP (R02332). Catalysed by uridine kinase: udk_1, udk_2.
dUMP => Deoxyuridine. dUMP + H2O <=> Deoxyuridine + Orthophosphate (R02102, EC 3.1.3.5). Catalysed by 5'/3'-nucleotidase: surE.
Deoxyuridine => dUMP. ATP + Deoxyuridine <=> ADP + dUMP (R02099, EC 2.7.1.21). Catalysed by thymidine kinase: tdk (TPHSE_02390).
Deoxyuridine <=> Uracil. Deoxyuridine + Orthophosphate <=> Uracil + 2-Deoxy-D-ribose 1-phosphate (R02484, EC 2.4.2.2). Catalysed by pyrimidine-nucleoside phosphorylase: pdp_1, pdp_2.
dTMP => Thymidine. dTMP + H2O <=> Thymidine + Orthophosphate (R01569, EC 3.1.3.5). Catalysed by 5'/3'-nucleotidase: surE.
Thymidine => dTMP. ATP + Thymidine <=> ADP + dTMP (R01567, EC 2.7.1.21). Catalysed by thymidine kinase: tdk.
Thymidine <=> Thymine + 2-Deoxy-D-ribose 1-phosphate. Thymidine + Orthophosphate <=> Thymine + 2-Deoxy-D-ribose 1-phosphate (R01570, EC 2.4.2.2). Catalysed by pyrimidine-nucleoside phosphorylase: pdp_1, pdp_2; purine/pyrimidine-nucleoside phosphorylase: ppnP.
dTTP => dTMP. dTTP + H2O <=> dTMP + Diphosphate (R11323, EC 3.6.1.-). Catalysed by nucleoside triphosphate pyrophosphatase: maf (TPHSE_33320).
UTP => UMP. UTP + H2O <=> UMP + Diphosphate (R00662, EC 3.6.1.-). Catalysed by nucleoside triphosphate pyrophosphatase: maf.
UTP => dUTP. UTP + Formate <=> dUTP + CO2 + H2O (R11635, EC 1.1.98.6). Catalysed by ribonucleoside-triphosphate reductase (formate): nrdD_1 (TPHSE_36280), nrdD_2 (TPHSE_39310).
CTP => CMP. CTP + H2O <=> CMP + Diphosphate (R00515, EC 3.6.1.-). Catalysed by nucleoside triphosphate pyrophosphatase: maf.
Cytosine <=> Cytidine. Cytidine + Orthophosphate <=> Cytosine + alpha-D-Ribose 1-phosphate (R02296, EC 2.4.2.2). Catalysed by pyrimidine-nucleoside phosphorylase: pdp_1, pdp_2; purine/pyrimidine-nucleoside phosphorylase: ppnP.
Cytidine => CMP. ATP + Cytidine <=> ADP + CMP (R00513, EC 2.7.1.48). Catalysed by uridine kinase: udk_1, udk_2.
CMP => Cytidine. CMP + H2O <=> Cytidine + Orthophosphate (R00511, EC 3.1.3.5). Catalysed by 5'/3'-nucleotidase: surE.
Cytidine => CMP. UTP + Cytidine <=> UDP + CMP (R00516). Catalysed by uridine kinase: udk_1, udk_2.
CMP <=> CDP. ATP + CMP <=> ADP + CDP (R00512, EC 2.7.4.25). Catalysed by CMP/dCMP kinase: cmk_1 (TPHSE_21240).
CDP => dCDP. dCDP + Thioredoxin disulfide + H2O <=> Thioredoxin + CDP (R02024, EC 1.17.4.1). Catalysed by ribonucleoside-diphosphate reductase alpha chain: nrdZ, nrdE; ribonucleoside-diphosphate reductase beta chain: nrdF.
dCMP => dUMP. dCMP + H2O <=> dUMP + Ammonia (R01663, EC 3.5.4.12). Catalysed by dCMP deaminase: TPHSE_36290.
dCMP => Deoxycytidine. dCMP + H2O <=> Deoxycytidine + Orthophosphate (R01664, EC 3.1.3.5). Catalysed by 5'/3'-nucleotidase: surE.
Deoxycytidine => dCMP. ATP + Deoxycytidine <=> ADP + dCMP (R01666, EC 2.7.1.74). Catalysed by deoxyadenosine/deoxycytidine kinase: dck (TPHSE_27090).
dCMP <=> dCDP. ATP + dCMP <=> ADP + dCDP (R01665, EC 2.7.4.25). Catalysed by CMP/dCMP kinase: cmk_1.
Deoxycytidine => Deoxyuridine. Deoxycytidine + H2O <=> Deoxyuridine + Ammonia (R02485, EC 3.5.4.5). Catalysed by cytidine deaminase: cdd (TPHSE_16440).
Cytidine => CMP. GTP + Cytidine <=> GDP + CMP (R00517, EC 2.7.1.48). Catalysed by uridine kinase: udk_1, udk_2.
Cytidine => CMP. dATP + Cytidine <=> dADP + CMP (R01548). Catalysed by uridine kinase: udk_1, udk_2.
Cytidine => Uridine. Cytidine + H2O <=> Uridine + Ammonia (R01878, EC 3.5.4.5). Catalysed by cytidine deaminase: cdd.
Cytidine => CMP. dGTP + Cytidine <=> dGDP + CMP (R02091). Catalysed by uridine kinase: udk_1, udk_2.
Cytidine => CMP. dCTP + Cytidine <=> dCDP + CMP (R02371). Catalysed by uridine kinase: udk_1, udk_2.
Cytidine => CMP. dUTP + Cytidine <=> dUDP + CMP (R02372). Catalysed by uridine kinase: udk_1, udk_2.
CTP => dCTP. CTP + Formate <=> dCTP + CO2 + H2O (R11636, EC 1.1.98.6). Catalysed by ribonucleoside-triphosphate reductase (formate): nrdD_1, nrdD_2.
3'-UMP => Uridine. 3'-UMP + H2O <=> Uridine + Orthophosphate (R01877, EC 3.1.3.6). Catalysed by 5'/3'-nucleotidase: surE.
3'-CMP => Cytidine. 3'-CMP + H2O <=> Cytidine + Orthophosphate (R02370, EC 3.1.3.6). Catalysed by 5'/3'-nucleotidase: surE.

Name of this pathway: Pyrimidine metabolism - Terrisporobacter petrolearius
KEGG pathway tpet00240
Class: Metabolism > Nucleotide metabolism

Modules complete in this genome
Pyrimidine degradation, uracil => beta-alanine, thymine => 3-aminoisobutanoate (M00046)
